Organism: Zostera marina
Source: ZmarinaCyc enzyme list, placed on PMN pathways by enzyme name (computationally predicted pathway/genome database)

Reactions in order:
1. L-leucine + 2-oxoglutarate <=> L-glutamate + 4-methyl-2-oxopentanoate (EC 2.6.1.6, 2.6.1.42)
   enzyme: leucine transaminase, encoded by Zosma06g02900, Zosma07g03110, Zosma03g05450
2. 4-methyl-2-oxopentanoate + coenzyme A + NAD+ => isovaleryl-CoA + CO2 + NADH (EC 1.2.1.25)
   no enzyme is linked to this step in the database
3. isovaleryl-CoA + an oxidized electron-transfer flavoprotein + H+ => 3-methylcrotonyl-CoA + a reduced electron-transfer flavoprotein (EC 1.3.8.4)
   no enzyme is linked to this step in the database
4. 3-methylcrotonyl-CoA + hydrogen carbonate + ATP => 3-methylglutaconyl-CoA + ADP + phosphate + H+ (EC 6.4.1.4)
   no enzyme is linked to this step in the database
5. H2O + 3-methylglutaconyl-CoA => (S)-3-hydroxy-3-methylglutaryl-CoA (EC 4.2.1.18)
   no enzyme is linked to this step in the database
6. (S)-3-hydroxy-3-methylglutaryl-CoA => acetoacetate + acetyl-CoA (EC 4.1.3.4)
   enzyme: hydroxymethylglutaryl-CoA lyase, encoded by Zosma01g28440

Genes (4): Zosma06g02900, Zosma07g03110, Zosma03g05450, Zosma01g28440

This is the pathway L-leucine degradation I

Identifier: LEU-DEG2-PWY
Pathway class: L-leucine Degradation
Evidence in the reference record: computational

Summary (from the reference record of this pathway):
In plants the branched-chain amino acids, leucine, isoleucine and valine, can be broken down. The end products of the catabolic pathways, acetyl-CoA, propionyl-CoA and acetoacetate, enter the TCA cycle to generate energy. The branched-chain amino acids promote their own degradations, but only during seed germination, senescence, or under sugar starvation. It suggests the degradation pathways provide alternative carbon sources for the plant during severe conditions. In addition, the branched-chain amino acids and their derived alpha-keto acids are cytotoxic. Thus the degradation pathways may be an important detoxification mechanism to prevent their build-up. Degradation of the three branched-chain amino acids shares the same enzymes for the initial steps. All the Arabidopsis enzymes for leucine degradation have been detected in mitochondria [PMID 14764908], suggesting a mitochondrial location of the pathway. A few later step enzymes for isoleucine and valine degradation were not detected in this organelle. Rather, they were found in peroxisomes. It is possible that the degradation of isoleucine and valine spans mitochondria and peroxisomes in Arabidopsis [PMID 14764908]. In some other plants including mung bean and sunflower, isolated peroxisomes can convert labeled branched-chain amino acids to propionyl- and acetyl-CoAs. It indicates peroxisomes could be the sole location of branched-chain amino acid degradation pathways in certain species [PMID 16666252, 16667190].
